CDP-diacylglycerol biosynthesis II

Organism: Zea mays Oh43
Source: MaizeGDB_E2P2_Oh43 E2P2 pathway table (computationally predicted pathway/genome database)

Identifier: PWY0-1319
Pathway class: CDP-diacylglycerol Biosynthesis
Part of: phosphatidylglycerol biosynthesis I (plastidic)
Linked pathways: glycerone phosphate -> glycolysis I (from glucose 6-phosphate); a CDP-diacylglycerol -> cardiolipin biosynthesis I -> phosphatidylserine and phosphatidylethanolamine biosynthesis I
Evidence in the reference record: experimental

Summary (from the reference record of this pathway):
This pathway occurs in the plastid. It supplies CDP-diacylglycerol for phosphatidylglycerol biosynthesis. Plastid envelop and thylakoid membranes are predominated by glycolipids. Phosphatidylglycerol is the the only phospholipid found in chloroplast thylakoids, and is critical for the structural and functional integrity of the thylakoid membranes. Note that this pathway is different from CDP-diacylglycerol biosynthesis I. For the two acyl transfer reactions, the acyl donors are acyl-ACP, not acyl-CoA. In this pathway, phosphatidylglycerol is assembled de novo from the newly synthesized fatty acids (acyl-ACPs) within the plastid. It is also referred as the prokaryotic pathway. In Arabidopsis, this pathway accounts for about 85% of phosphatidylglycerol in the plastid.

Steps:
1. glycerone phosphate + NAD(P)H + H+ => sn-glycerol 3-phosphate + NAD(P)+ (EC 1.1.1.94; GLYC3PDEHYDROGBIOSYN-RXN)
   no enzyme is linked to this step in the database
2. an acyl-[acyl-carrier protein] + sn-glycerol 3-phosphate => a 2-lysophosphatidate + a soluble [acyl-carrier protein] (EC 2.3.1.15; RXN-10462)
   enzyme: glycerol-3-phosphate 1-O-acyltransferase, encoded by Zm00039ab005450, Zm00039ab025170, Zm00039ab048860, Zm00039ab056880, Zm00039ab063780, Zm00039ab116730, Zm00039ab128640, Zm00039ab138480, Zm00039ab149070, Zm00039ab161010, Zm00039ab175100, Zm00039ab229720, Zm00039ab295480, Zm00039ab329980, Zm00039ab355180, Zm00039ab359050, Zm00039ab366860, Zm00039ab404180
3. a 2-lysophosphatidate + an acyl-[acyl-carrier protein] => a phosphatidate + a soluble [acyl-carrier protein] (EC 2.3.1.51; 1-ACYLGLYCEROL-3-P-ACYLTRANSFER-RXN)
   enzyme: 1-acylglycerol-3-phosphate O-acyltransferase, encoded by Zm00039ab103400, Zm00039ab116080, Zm00039ab153030, Zm00039ab167920, Zm00039ab225850, Zm00039ab297740
4. CTP + a phosphatidate + H+ => a CDP-diacylglycerol + diphosphate (EC 2.7.7.41; CDPDIGLYSYN-RXN)
   enzyme: phosphatidate cytidylyltransferase, encoded by Zm00039ab098380, Zm00039ab154160, Zm00039ab206110, Zm00039ab213580, Zm00039ab235460, Zm00039ab378650

Genes (30): Zm00039ab005450, Zm00039ab025170, Zm00039ab048860, Zm00039ab056880, Zm00039ab063780, Zm00039ab116730, Zm00039ab128640, Zm00039ab138480, Zm00039ab149070, Zm00039ab161010, Zm00039ab175100, Zm00039ab229720, Zm00039ab295480, Zm00039ab329980, Zm00039ab355180, Zm00039ab359050, Zm00039ab366860, Zm00039ab404180, Zm00039ab103400, Zm00039ab116080, Zm00039ab153030, Zm00039ab167920, Zm00039ab225850, Zm00039ab297740, Zm00039ab098380, Zm00039ab154160, Zm00039ab206110, Zm00039ab213580, Zm00039ab235460, Zm00039ab378650
